Organism: Eucalyptus grandis
Source: MapMan bin assignment (PLAZA 5.0)

Genes assigned to this bin (1):
- LOC104428240 (Golgi apparatus membrane protein-like protein ECHIDNA)

MapMan bin: Vesicle trafficking > exocytic trafficking > secretory vesicle trafficking > ECHIDNA-YIP trafficking complex > component ECHIDNA
Identifier: 22.5.3.2.1
Parent bin: Vesicle trafficking > exocytic trafficking > secretory vesicle trafficking > ECHIDNA-YIP trafficking complex
